Glyoxylate cycle in Protomyces lactucae-debilis

Class: Carbohydrate metabolism. Proteins placed by automatic annotation (unreviewed entries).

Sub-pathway: (S)-malate from isocitrate
Step 2 of 2: malate synthase (EC 2.3.3.9). Genes: BCR37DRAFT_381256 (A0A1Y2F7D6)
  glyoxylate + acetyl-CoA + H2O = (S)-malate + CoA + H(+) [RHEA:18181]
